Pathway: Sulfur metabolism - Kwoniella shivajii
KEGG pathway ksh00920
Organism: Kwoniella shivajii (Eukaryotes > Fungi > Basidiomycetes > Tremellomycetes)
The steps and any description are KEGG's general ones. This genome's genes are matched to them by orthology.
Class: Metabolism > Energy metabolism

Sulfur is an essential element for life and the metabolism of organic sulfur compounds plays an important role in the global sulfur cycle. Sulfur occurs in various oxidation states ranging from +6 in sulfate to -2 in sulfide (H2S). Sulfate reduction can occur in both an energy consuming assimilatory pathway and an energy producing dissimilatory pathway. The assimilatory pathway, which is found in a wide range of organisms, produces reduced sulfur compounds for the biosynthesis of S-containing amino acids and does not lead to direct excretion of sulfide. In the dissimilatory pathway, which is restricted to obligatory anaerobic bacterial and archaeal lineages, sulfate (or sulfur) is the terminal electron acceptor of the respiratory chain producing large quantities of inorganic sulfide. Both pathways start from the activation of sulfate by reaction with ATP to form adenylyl sulfate (APS). In the assimilatory pathway APS is converted to 3'-phosphoadenylyl sulfate (PAPS) and then reduced to sulfite, and sulfite is further reduced to sulfide by the assimilatory sulfite reductase. In the dissimilatory pathway APS is directly reduced to sulfite, and sulfite is further reduced to sulfide by the dissimilatory sulfite reductase. The capacity for oxidation of sulfur is quite widespread among bacteria and archaea, comprising phototrophs and chemolithoautotrophs. The SOX (sulfur-oxidation) system is a well-known sulfur oxidation pathway and is found in both photosynthetic and non-photosynthetic sulfur-oxidizing bacteria. Green sulfur bacteria and purple sulfur bacteria carry out anoxygenic photosynthesis with reduced sulfur compounds such as sulfide and elemental sulfur, as well as thiosulfate (in some species with the SOX system), as the electron donor for photoautotrophic growth. In some chemolithoautotrophic sulfur oxidizers (such as Thiobacillus denitrificans), it has been suggested that dissimilatory sulfur reduction enzymes operate in the reverse direction, forming a sulfur oxidation pathway from sulfite to APS and then to sulfate.

Assimilatory sulfate reduction, sulfate => H2S (module M00176, complete in this genome)
1. Sulfate <=> Adenylyl sulfate. ATP + Sulfate <=> Diphosphate + Adenylyl sulfate (R00529, EC 2.7.7.4). Catalysed by sulfate adenylyltransferase: IL334_007256 (87959386).
2. Adenylyl sulfate => 3'-Phosphoadenylyl sulfate. ATP + Adenylyl sulfate <=> ADP + 3'-Phosphoadenylyl sulfate (R00509, EC 2.7.1.25). Catalysed by adenylylsulfate kinase: IL334_005386 (87957517).
3. 3'-Phosphoadenylyl sulfate => Sulfite. Thioredoxin + 3'-Phosphoadenylyl sulfate <=> Thioredoxin disulfide + Sulfite + Adenosine 3',5'-bisphosphate (R02021, EC 1.8.4.8). Catalysed by phosphoadenosine phosphosulfate reductase: IL334_004168 (87956299).
4. Sulfite <=> Hydrogen sulfide. Hydrogen sulfide + 3 NADP+ + 3 H2O <=> Sulfite + 3 NADPH + 3 H+ (R00858, EC 1.8.1.2). Catalysed by sulfite reductase (NADPH) flavoprotein alpha-component: IL334_006752 (87958882); sulfite reductase (NADPH) hemoprotein beta-component: IL334_007107 (87959237).

Further reactions
* O-Acetyl-L-serine + Hydrogen sulfide => L-Cysteine. O-Acetyl-L-serine + Hydrogen sulfide <=> L-Cysteine + Acetate (R00897, EC 2.5.1.47). Catalysed by cysteine synthase: IL334_002516 (87954647), IL334_006795 (87958925).
* Sulfate <=> Adenylyl sulfate. ADP + Sulfate <=> Orthophosphate + Adenylyl sulfate (R00530, EC 2.7.7.5). Catalysed by sulfate adenylyltransferase (ADP) / ATP adenylyltransferase: IL334_000427 (87952558).
* O-Succinyl-L-homoserine + Hydrogen sulfide => Succinate + L-Homocysteine. O-Succinyl-L-homoserine + Hydrogen sulfide <=> L-Homocysteine + Succinate (R01288, EC 2.5.1.48). Catalysed by cystathionine gamma-synthase: IL334_002575 (87954706).
* Hydrogen sulfide => S-Sulfanylglutathione. Hydrogen sulfide + Glutathione + Quinone <=> S-Sulfanylglutathione + Hydroquinone (R11929, EC 1.8.5.8). Catalysed by eukaryotic sulfide quinone oxidoreductase: IL334_000385 (87952516).
* Thiosulfate => Sulfite. Thiosulfate + Cyanide ion <=> Sulfite + Thiocyanate (R01931, EC 2.8.1.1). Catalysed by thiosulfate/3-mercaptopyruvate sulfurtransferase: IL334_004857 (87956988), IL334_005765 (87957895).
* L-Homoserine => O-Succinyl-L-homoserine. Succinyl-CoA + L-Homoserine <=> CoA + O-Succinyl-L-homoserine (R01777, EC 2.3.1.46). Catalysed by homoserine O-acetyltransferase/O-succinyltransferase: IL334_003516 (87955647).

Modules complete in this genome
* Assimilatory sulfate reduction, sulfate => H2S (M00176)
